UDP-alpha-D-glucuronate biosynthesis in Microbacterium protaetiae

Class: Nucleotide-sugar biosynthesis. Proteins placed by automatic annotation (unreviewed entries).

Sub-pathway: UDP-alpha-D-glucuronate from UDP-alpha-D-glucose
Step 1 of 1: UDP-glucose 6-dehydrogenase (EC 1.1.1.22). Genes: ET475_11895 (A0A4P6EE90)
  UDP-alpha-D-glucose + 2 NAD(+) + H2O = UDP-alpha-D-glucuronate + 2 NADH + 3 H(+) [RHEA:23596]
